NAD(+) biosynthesis in Leptospira tipperaryensis

Class: Cofactor biosynthesis. Proteins placed by automatic annotation (unreviewed entries).

Sub-pathway: deamido-NAD(+) from nicotinate D-ribonucleotide
Step 1 of 1: nicotinate-nucleotide adenylyltransferase (EC 2.7.7.18). Genes: nadD (A0128_14425, A0A1D7UZD0)
  nicotinate beta-D-ribonucleotide + ATP + H(+) = deamido-NAD(+) + diphosphate [RHEA:22860]

Sub-pathway: NAD(+) from deamido-NAD(+) (L-Gln route)
Step 1 of 1: NAD(+) synthase (glutamine-hydrolyzing) (EC 6.3.5.1). Genes: nadE (A0128_12625, A0A1D7UYF3)
  deamido-NAD(+) + L-glutamine + ATP + H2O = L-glutamate + AMP + diphosphate + NAD(+) + H(+) [RHEA:24384]

Sub-pathway: iminoaspartate from L-aspartate (oxidase route)
Step 1 of 1: L-aspartate oxidase (EC 1.4.3.16). Genes: A0128_07140 (A0A1D7UVP2)
  L-aspartate + O2 = iminosuccinate + H2O2 [RHEA:25876]

Sub-pathway: quinolinate from iminoaspartate
Step 1 of 1: quinolinate synthase (EC 2.5.1.72). Genes: nadA (A0128_16450, A0A1D7V0D1)
  iminosuccinate + dihydroxyacetone phosphate = quinolinate + phosphate + 2 H2O + H(+) [RHEA:25888]

Not placed at a step:
Other members. Genes: A0128_13275 (A0A1D7UYS1)
